EMBL GEMs Sphingobium cloacae NBRC 102517: Butanoate metabolism
Organism: Sphingobium cloacae NBRC 102517
5 reactions and 6 genes.
The model file names no subsystems; reactions are grouped by the subsystem or pathway that their identifiers have in BiGG, VMH, KEGG or MetaCyc, so a group may be only a fragment of its pathway.

- NAD+ + R Acetoin => H+ + NADH + Diacetyl in the cytosol. Acetoin dehydrogenase (EC 1.1.1.303), encoded by WP_066520099.1.
- NADP+ + R Acetoin => H+ + NADPH + Diacetyl in the cytosol. Acetoin dehydrogenase, encoded by WP_066520099.1.
- ATP + Butyrate (n-C4:0) => ADP + Butanoyl phosphate in the cytosol. Butyrate kinase (EC 2.7.2.7), no gene assigned.
- Butanoyl-CoA + Phosphate <=> CoA + Butanoyl phosphate in the cytosol. Phosphate butyryltransferase (EC 2.3.1.19), encoded by WP_030541622.1 or WP_037444215.1.
- CO2 + H2O <=> H+ + Bicarbonate in the cytosol. HCO3 equilibration reaction (EC 4.2.1.1), encoded by WP_066514352.1 or WP_066514353.1 or WP_066515948.1 (can also be spontaneous).

Genes: WP_066520099.1, WP_066514352.1, WP_066514353.1, WP_066515948.1, WP_030541622.1, WP_037444215.1